Organism: Chondrus crispus
Source: MapMan bin assignment (Mercator4 X4, Ensembl Plants 39)

Ascorbate-glutathione cycle (7):
CHC_T00004712001, CHC_T00005252001, CHC_T00006866001, CHC_T00006972001, CHC_T00008640001, CHC_T00010024001, CHC_T00010263001

Glutathione peroxidase (2):
- CHC_T00003751001 (hypothetical protein)
- CHC_T00005150001 (hypothetical protein)

Peroxiredoxin activities (4):
CHC_T00001518001 CHC_T00003196001 CHC_T00009369001 CHC_T00010097001

MapMan bin: Redox homeostasis > hydrogen peroxide removal
Identifier: 10.4
Parent bin: Redox homeostasis
Child terms with annotated genes: Redox homeostasis > hydrogen peroxide removal > ascorbate-glutathione cycle (7); Redox homeostasis > hydrogen peroxide removal > glutathione peroxidase (2); Redox homeostasis > hydrogen peroxide removal > peroxiredoxin activities (4)
